One subsystem of Path2Models BMID000000141359, a genome-scale metabolic model of Drosophila persimilis: 23 reactions and 20 genes.
The model assigns no subsystems; reactions are grouped by the KEGG pathway of their KEGG reaction, so a group may be only a fragment of its pathway. Arrows are two-way because the pipeline did not curate directions.

1. dihydrofolate:NADP+ oxidoreductase, EC 1.5.1.3
   H(+) + NADPH + folate <=> dihydrofolate(2-) + NADP(+)  (intracellular)
   Genes: Dhfr [Dper_GL22182]
   KEGG R02236

2. 5,6,7,8-tetrahydrofolate:NAD+ oxidoreductase, EC 1.5.1.3
   H(+) + NADH(2-) + dihydrofolate(2-) <=> (6S)-5,6,7,8-tetrahydrofolate + NAD(+)  (intracellular)
   Genes: Dhfr [Dper_GL22182]
   KEGG R00936

3. dihydrofolate:NAD+ oxidoreductase, EC 1.5.1.3
   H(+) + NADH(2-) + folate <=> dihydrofolate(2-) + NAD(+)  (intracellular)
   Genes: Dhfr [Dper_GL22182]
   KEGG R02235

4. 5,6,7,8-tetrahydrofolate:NADP+ oxidoreductase, EC 1.5.1.3
   H(+) + dihydrofolate(2-) + NADPH <=> NADP(+) + (6S)-5,6,7,8-tetrahydrofolate  (intracellular)
   Genes: Dhfr [Dper_GL22182]
   KEGG R00939

5. 5,6,7,8-tetrahydrofolate:NADP+ oxidoreductase, EC 1.5.1.3
   2 H(+) + 2 NADPH + folate <=> 2 NADP(+) + (6S)-5,6,7,8-tetrahydrofolate  (intracellular)
   Genes: Dhfr [Dper_GL22182]
   KEGG R00940

6. 6-Lactoyl-5,6,7,8-tetrahydropterin:NADP+ 2'-oxidoreductase, EC 1.1.1.153, 1.1.1.220
   H(+) + 6-pyruvoyl-5,6,7,8-tetrahydropterin + NADPH <=> 6-lactoyl-5,6,7,8-tetrahydropterin + NADP(+)  (intracellular)
   Genes: LOC6598174 [Dper_GL20245] or Sptr [Dper_GL20246]
   KEGG R04285

7. Tetrahydrobiopterin:NADP+ oxidoreductase, EC 1.1.1.153, 1.1.1.325
   5,6,7,8-tetrahydrobiopterin + NADP(+) <=> H(+) + 6-lactoyl-5,6,7,8-tetrahydropterin + NADPH  (intracellular)
   Genes: LOC6598174 [Dper_GL20245] or Sptr [Dper_GL20246]
   KEGG R01813

8. 5,6,7,8-tetrahydrobiopterin:NADP+ oxidoreductase, EC 1.14.16.1, 1.5.1.3, 1.5.1.34
   5,6,7,8-tetrahydrobiopterin + NADP(+) <=> H(+) + D-erythro-7,8-dihydrobiopterin + NADPH  (intracellular)
   Genes: Dhpr [Dper_GL15041]
   KEGG R01794

9. 5,6,7,8-tetrahydrobiopterin:NAD+ oxidoreductase, EC 1.5.1.34
   5,6,7,8-tetrahydrobiopterin + NAD(+) <=> H(+) + NADH(2-) + D-erythro-7,8-dihydrobiopterin  (intracellular)
   Genes: Dhpr [Dper_GL15041]
   KEGG R01793

10. 5,6,7,8-tetrahydrofolate:NAD+ oxidoreductase, EC 1.5.1.3
   2 H(+) + 2 NADH(2-) + folate <=> (6S)-5,6,7,8-tetrahydrofolate + 2 NAD(+)  (intracellular)
   Genes: Dhfr [Dper_GL22182]
   KEGG R00937

11. Tetrahydrofolate:L-glutamate gamma-ligase (ADP-forming), EC 6.3.2.17
   ATP + (6S)-5,6,7,8-tetrahydrofolate + L-glutamate <=> a tetrahydrofolate-glutamate + ADP + phosphate  (intracellular)
   Genes: Fpgs1 [Dper_GL13134]
   KEGG R00942

12. tetrahydropteroyl-poly-gamma-glutamate gamma-glutamylhydrolase, EC 3.4.19.9
   (6S)-5,6,7,8-tetrahydrofolate + L-glutamate <=> Tetrahydrofolyl-[Glu](n) + H2O  (intracellular)
   Genes: Dper_GL17839
   KEGG R04242

13. Tetrahydrofolyl-[Glu](n):L-glutamate gamma-ligase (ADP-forming), EC 6.3.2.17
   Tetrahydrofolyl-[Glu](n) + ATP + L-glutamate <=> Tetrahydrofolyl-[Glu](n) + ADP + phosphate  (intracellular)
   Genes: Fpgs1 [Dper_GL13134]
   KEGG R04241

14. 7,8-dihydropteroate:L-glutamate ligase (ADP-forming), EC 6.3.2.12, 6.3.2.17
   H(+) + dihydrofolate(2-) + ADP + phosphate <=> ATP + L-glutamate + 7,8-dihydropteroate  (intracellular)
   Genes: Fpgs1 [Dper_GL13134]
   KEGG R02237

15. GTP 8,9-hydrolase, EC 3.5.4.16
   H(+) + H2O + GTP <=> Formamidopyrimidine nucleoside triphosphate  (intracellular)
   Genes: Pu [Dper_GL10161]
   KEGG R00428

16. formamidopyrimidine nucleoside triphosphate amidohydrolase, EC 3.5.4.16
   H2O + Formamidopyrimidine nucleoside triphosphate <=> 2 H(+) + formate + triaminopyrimidine triphosphate  (intracellular)
   Genes: Pu [Dper_GL10161]
   KEGG R05046

17. 2,5-Diaminopyrimidine nucleoside triphosphate mutase, EC 3.5.4.16
   H(+) + triaminopyrimidine triphosphate <=> 2,5-Diamino-6-(5'-triphosphoryl-3',4'-trihydroxy-2'-oxopentyl)- amino-4-oxopyrimidine  (intracellular)
   Genes: Pu [Dper_GL10161]
   KEGG R05048

18. 2-Amino-4-hydroxy-6-(erythro-1,2,3-trihydroxypropyl) dihydropteridine triphosphate hydrolase, EC 3.5.4.16
   H(+) + H2O + 7,8-dihydroneopterin 3'-triphosphate(4-) <=> 2,5-Diamino-6-(5'-triphosphoryl-3',4'-trihydroxy-2'-oxopentyl)- amino-4-oxopyrimidine  (intracellular)
   Genes: Pu [Dper_GL10161]
   KEGG R04639

19. GTP 8,9-lyase (cyclic pyranopterin monophosphate-forming), EC 4.1.99.18
   H2O + GTP <=> diphosphate(3-) + cyclic pyranopterin monophosphate hydrate  (intracellular)
   Genes: Mocs1 [Dper_GL16733] or Dper_GL16744
   KEGG R09394

20. R09395
   cyclic pyranopterin monophosphate hydrate + 2 a sulfur acceptor <=> Molybdopterin  (intracellular)
   Genes: Mocs2B [Dper_GL21938]
   KEGG R09395

21. 2-Amino-4-hydroxy-6-(erythro-1,2,3-trihydroxypropyl) dihydropteridine triphosphate phosphohydrolase (alkaline optimum), EC 3.1.3.1
   3 H2O + 7,8-dihydroneopterin 3'-triphosphate(4-) <=> 2 H(+) + 3 phosphate + 7,8-dihydroneopterin  (intracellular)
   Genes: Alp10 [Dper_GL12007] or Alp4 [Dper_GL13536] or LOC6595204 [Dper_GL13610] or Alp11 [Dper_GL16555] or LOC6593176 [Dper_GL16938] or Alp7 [Dper_GL16939] or Alp6 [Dper_GL17170] or Alp1 [Dper_GL22548] or Alp5 [Dper_GL23248]
   KEGG R04620

22. 2-amino-4-hydroxy-6-(erythro-1,2,3-trihydroxypropyl) dihydropteridine triphosphate lyase, EC 4.2.3.12
   H(+) + triphosphate(4-) + 6-pyruvoyl-5,6,7,8-tetrahydropterin <=> H(+) + 7,8-dihydroneopterin 3'-triphosphate(4-)  (intracellular)
   Genes: purple [Dper_GL26673]
   KEGG R04286

23. 7,8-dihydroneopterin 3'-triphosphate acetaldehyde-lyase (6-carboxy-5,6,7,8-tetrahydropterin and triphosphate-forming), EC 4.1.2.50
   H(+) + H2O + 7,8-dihydroneopterin 3'-triphosphate(4-) <=> 2 H(+) + 6-carboxy-5,6,7,8-tetrahydropterin + triphosphate(4-) + acetaldehyde  (intracellular)
   Genes: purple [Dper_GL26673]
   KEGG R09959

Subsystem: Folate biosynthesis